L-lysine degradation via saccharopine pathway in Flavobacterium profundi

Class: Amino-acid degradation. Proteins placed by automatic annotation (unreviewed entries).

Sub-pathway: glutaryl-CoA from L-lysine
Step 6 of 6: dihydrolipoyllysine-residue succinyltransferase (EC 2.3.1.61). Genes: odhB (GOQ30_13235, A0A6I4ITC9)
  N(6)-[(R)-dihydrolipoyl]-L-lysyl-[protein] + succinyl-CoA = N(6)-[(R)-S(8)-succinyldihydrolipoyl]-L-lysyl-[protein] + CoA [RHEA:15213]
